# Ascorbate and aldarate metabolism - Triticum dicoccoides (wild emmer wheat)
KEGG pathway tdc00053
Organism: Triticum dicoccoides (wild emmer wheat) (Eukaryotes > Plants > Monocots > Grass family)
Genes are placed on KEGG's reference pathway by orthology. The organism may not use every step.
Class: Metabolism > Carbohydrate metabolism

## Ascorbate biosynthesis, plants, fructose-6P => ascorbate (module M00114, complete in this genome)
(1) D-Fructose 6-phosphate => D-Mannose 6-phosphate. D-Mannose 6-phosphate <=> D-Fructose 6-phosphate (R00772, EC 5.3.1.8). Catalysed by mannose-6-phosphate isomerase: 119266807, 119274470, 119285931, 119295786, 119366066.
(2) D-Mannose 6-phosphate <=> D-Mannose 1-phosphate (R01818, EC 5.4.2.8). Catalysed by phosphomannomutase: 119287797, 119291144, 119327978, 119357172, 119366457.
(3) D-Mannose 1-phosphate => GDP-mannose. GTP + D-Mannose 1-phosphate <=> Diphosphate + GDP-mannose (R00885, EC 2.7.7.13). Catalysed by mannose-1-phosphate guanylyltransferase: 119269578, 119277587, 119284870, 119285243, 119290858, 119291268.
(4) GDP-mannose <=> GDP-L-galactose (R00889, EC 5.1.3.18). Catalysed by GDP-D-mannose 3', 5'-epimerase: 119311151, 119292229, 119349586, 119302474.
(5) GDP-L-galactose => beta-L-Galactose 1-phosphate. GDP-L-galactose + D-Mannose 1-phosphate <=> beta-L-Galactose 1-phosphate + GDP-mannose (R07678, EC 2.7.7.69). Catalysed by GDP-L-galactose phosphorylase: 119277841, 119295341, 119299042, 119300690, 119286345, 119269835, 119307370, 119308074.
(6) beta-L-Galactose 1-phosphate => L-Galactose. beta-L-Galactose 1-phosphate + H2O <=> L-Galactose + Orthophosphate (R07674, EC 3.1.3.93). Catalysed by inositol-phosphate phosphatase / L-galactose 1-phosphate phosphatase: 119295985, 119285949; inositol-phosphate phosphatase / L-galactose 1-phosphate phosphatase / histidinol-phosphatase: 119275762, 119267870.
(7) L-Galactose => L-Galactono-1,4-lactone. L-Galactose + NAD+ <=> L-Galactono-1,4-lactone + NADH + H+ (R07675, EC 1.1.1.316). Catalysed by L-galactose dehydrogenase: 119299280, 119307458.
(8) L-Galactono-1,4-lactone => Ascorbate. L-Galactono-1,4-lactone + 2 Ferricytochrome c <=> Ascorbate + 2 Ferrocytochrome c + 2 H+ (R00640, EC 1.3.2.3). Catalysed by L-galactono-1,4-lactone dehydrogenase: 119308312.

## UDP-GlcA biosynthesis, myo-inositol => GlcA => UDP-GlcA (module M00994, complete in this genome)
(1) myo-Inositol => D-Glucuronate. myo-Inositol + Oxygen <=> D-Glucuronate + H2O (R01184, EC 1.13.99.1). Catalysed by inositol oxygenase: 119329804, 119337574.
(2) D-Glucuronate <=> D-Glucuronate 1-phosphate. ATP + D-Glucuronate <=> ADP + D-Glucuronate 1-phosphate (R01476, EC 2.7.1.43). Catalysed by glucuronokinase: 119314558, 119323422.
(3) D-Glucuronate 1-phosphate => UDP-glucuronate. UTP + D-Glucuronate 1-phosphate <=> Diphosphate + UDP-glucuronate (R01381, EC 2.7.7.64). Catalysed by UDP-sugar pyrophosphorylase: 119329157, 119337370.

## UDP-GlcA/GalA biosynthesis, UDP-Glc => UDP-GlcA => UDP-GalA (module M00999, complete in this genome)
(1) UDP-glucose => UDP-glucuronate. UDP-glucose + H2O + 2 NAD+ <=> UDP-glucuronate + 2 NADH + 2 H+ (R00286, EC 1.1.1.22). Catalysed by UDPglucose 6-dehydrogenase: 119293368, 119311874, 119294844, 119295449, 119286325, 119303200, 119286871, 119289103.
(2) UDP-glucuronate <=> UDP-D-galacturonate (R01385, EC 5.1.3.6). Catalysed by UDP-glucuronate 4-epimerase: 119310972, 119331212, 119332211, 119318268, 119285124, 119302170, 119323275, 119340988, 119341212, 119290988.

## Further reactions
D-Glucuronate <=> L-Gulonate. L-Gulonate + NADP+ <=> D-Glucuronate + NADPH + H+ (R01481, EC 1.1.1.2). Catalysed by alcohol dehydrogenase (NADP+): 119344880, 119347036, 119347052, 119347090, 119347102, 119347114, 119277590, 119277592, 119349998, 119350550, 119316253, 119281991, 119282010, 119282022, 119282034, 119282046, 119282058, 119282085, 119299592, 119299636, 119334295, 119269580, 119269581, 119358736, 119308177, 119274515.
L-Gulono-1,4-lactone => L-xylo-Hexulonolactone. L-Gulono-1,4-lactone + Oxygen <=> L-xylo-Hexulonolactone + Hydrogen peroxide (R03184, EC 1.1.3.8). Catalysed by L-gulonolactone oxidase: 119326322, 119343115, 119344251, 119292133, 119292134, 119328328, 119311350, 119311351, 119294227, 119294330, 119294351, 119294357, 119314791, 119331420, 119352850, 119316267, 119331856, 119331883, 119298602, 119282497, 119300514, 119300517, 119335486, 119301285, 119336168, 119336282, 119302670, 119321288, 119357442, 119304219.
D-Glucuronolactone <=> D-Glucarate. D-Glucuronolactone + NAD+ + 2 H2O <=> D-Glucarate + NADH + H+ (R02957, EC 1.2.1.3). Catalysed by aldehyde dehydrogenase (NAD+): 119365057, 119294514, 119329488, 119295284, 119317282, 119300762, 119355916, 119319575, 119286492, 119337792, 119323793, 119324217, 119308143; aldehyde dehydrogenase family 7 member A1: 119309456, 119301583.
2,5-Dioxopentanoate <=> 2-Oxoglutarate. 2,5-Dioxopentanoate + NADP+ + H2O <=> 2-Oxoglutarate + NADPH + H+ (R00264, EC 1.2.1.3). Catalysed by aldehyde dehydrogenase (NAD+): 119365057, 119294514, 119329488, 119295284, 119317282, 119300762, 119355916, 119319575, 119286492, 119337792, 119323793, 119324217, 119308143.
Ascorbate => Dehydroascorbate. Oxygen + 2 Ascorbate <=> 2 Dehydroascorbate + 2 H2O (R00068, EC 1.10.3.3). Catalysed by L-ascorbate oxidase: 119277380, 119312162, 119329395, 119329827, 119337311, 119269387, 119339323, 119308384.
Dehydroascorbate <=> Ascorbate. Dehydroascorbate + 2 Glutathione <=> Glutathione disulfide + Ascorbate (R01108, EC 1.8.5.1). Catalysed by glutathione dehydrogenase/transferase: 119330127, 119318465, 119337564, 119360867.
Monodehydroascorbate => Ascorbate. NAD+ + 2 Ascorbate <=> NADH + 2 Monodehydroascorbate + H+ (R00095, EC 1.6.5.4). Catalysed by monodehydroascorbate reductase (NADH): 119326798, 119326800, 119294520, 119329526, 119317587, 119317589, 119334670, 119335448, 119287164, 119338888.
Ascorbate => Dehydroascorbate. Ascorbate + 2 Ferricytochrome c <=> Dehydroascorbate + 2 Ferrocytochrome c + 2 H+ (R07679, EC 1.3.2.3). Catalysed by L-galactono-1,4-lactone dehydrogenase: 119308312.
Ascorbate => Monodehydroascorbate. 2 Ascorbate + Hydrogen peroxide <=> 2 Monodehydroascorbate + 2 H2O (R09540, EC 1.11.1.11). Catalysed by L-ascorbate peroxidase: 119364322, 119328631, 119348043, 119353103, 119300763, 119355195, 119318682, 119336473, 119285357, 119358815, 119362135, 119362185, 119290733, 119308144, 119325534.
GDP-mannose <=> GDP-L-gulose (R07672, EC 5.1.3.18). Catalysed by GDP-D-mannose 3', 5'-epimerase: 119311151, 119292229, 119349586, 119302474.
GDP-L-gulose <=> GDP-L-galactose (R07673, EC 5.1.3.-). Catalysed by GDP-D-mannose 3', 5'-epimerase: 119311151, 119292229, 119349586, 119302474.

## Compounds on the reference map, across all species
Pyruvate; 2-Oxoglutarate; UDP-glucose; Ascorbate; GDP-mannose; myo-Inositol; UDP-glucuronate; D-Glucuronate; D-Arabinose; D-Xylulose 5-phosphate; L-Arabinose; D-Galacturonate; 2,5-Dioxopentanoate; L-Arabinonate; D-Tagaturonate; UDP-D-galacturonate; 3-Dehydro-L-gulonate; D-Arabinono-1,4-lactone; 5-Dehydro-4-deoxy-D-glucarate; 2-Dehydro-3-deoxy-L-arabinonate; L-Gulonate; D-Glucarate; D-Arabinonate; D-Galactarate; L-Gulono-1,4-lactone; Monodehydroascorbate; L-Ribulose 5-phosphate; L-Arabinono-1,4-lactone; L-Galactono-1,4-lactone; 2-Hydroxy-3-oxopropanoate; Threonate; L-Galactose; GDP-L-galactose; D-Glucuronolactone; beta-D-Glucuronoside; 3-Dehydro-L-threonate; L-xylo-Hexulonolactone; L-Xylulose 5-phosphate; 2-Dehydro-3-deoxy-D-xylonate; 2-Dehydro-3-deoxy-D-glucarate; 1-Phospho-alpha-D-galacturonate; (4R,5S)-4,5,6-Trihydroxy-2,3-dioxohexanoate; D-Glucuronate 1-phosphate; L-Xylonate; L-Lyxonate; Dehydroascorbate; Dehydro-D-arabinono-1,4-lactone; 3-Dehydro-L-gulonate 6-phosphate; L-Gulose; L-Gulose 1-phosphate; GDP-L-gulose; beta-L-Galactose 1-phosphate; L-Galactonate; L-Ascorbate 6-phosphate; D-Galactaro-1,5-lactone; D-Galactaro-1,4-lactone; L-Galactono-1,5-lactone

## Modules complete in this genome
Ascorbate biosynthesis, plants, fructose-6P => ascorbate (M00114)
UDP-GlcA/GalA biosynthesis, UDP-Glc => UDP-GlcA => UDP-GalA (M00999)
UDP-GlcA biosynthesis, myo-inositol => GlcA => UDP-GlcA (M00994)

## Related pathways
Citrate cycle (TCA cycle); Pentose and glucuronate interconversions; Fructose and mannose metabolism; Amino sugar and nucleotide sugar metabolism; Glyoxylate and dicarboxylate metabolism
